Folate Metabolism in Luteibacter yeojuensis SU11
Subsystem of EMBL GEMs Luteibacter yeojuensis SU11, a genome-scale metabolic model of Luteibacter yeojuensis SU11. It holds 12 reactions and 11 genes.
The model file names no subsystems; reactions are grouped by the subsystem or pathway that their identifiers have in BiGG, VMH, KEGG or MetaCyc, so a group may be only a fragment of its pathway.

1. Glycolaldehyde dehydrogenase (GCALDD), EC 1.2.1.21
   Glycolaldehyde + H2O + NAD+ -> Glycolate + 2 H+ + NADH  (cytosol)

2. Glycine Cleavage System (GLYCL), EC 2.1.2.10
   Glycine + NAD+ + 5,6,7,8-Tetrahydrofolate -> CO2 + 5,10-Methylenetetrahydrofolate + NADH + Ammonium  (cytosol)
   Genes: WP_045827737.1 and WP_045830071.1 and WP_045830073.1 and WP_045830526.1

3. Methylenetetrahydrofolate dehydrogenase (NADP) (MTHFD), EC 1.5.1.5
   5,10-Methylenetetrahydrofolate + NADP+ <-> 5,10-Methenyltetrahydrofolate + NADPH  (cytosol)
   Genes: WP_045830845.1

4. Methenyltetrahydrofolate cyclohydrolase (MTHFC), EC 3.5.4.9
   H2O + 5,10-Methenyltetrahydrofolate <-> 10-Formyltetrahydrofolate + H+  (cytosol)
   Genes: WP_045830845.1

5. Tetrahydrofolate aminomethyltransferase (THFAT), EC 2.1.2.10
   H2O + 5,10-Methenyltetrahydrofolate -> 5-Formyltetrahydrofolate + H+  (cytosol)
   Genes: WP_045830597.1

6. Aminomethyltransferase (FOMETRi), EC 2.1.2.10
   5-Formyltetrahydrofolate + H+ -> H2O + 5,10-Methenyltetrahydrofolate  (cytosol)
   Genes: WP_045828400.1

7. 5 formethyltetrahydrofolate cyclo ligase (FTHFCL), EC 6.3.3.2
   5-Formyltetrahydrofolate + ATP -> ADP + 5,10-Methenyltetrahydrofolate + Phosphate  (cytosol)
   Genes: WP_045828400.1

8. 5 10 methylenetetrahydrofolatereductase  NADPH (MTHFR3), EC 1.5.1.20
   2 H+ + 5,10-Methylenetetrahydrofolate + NADPH -> 5-Methyltetrahydrofolate + NADP+  (cytosol)
   Genes: WP_045827513.1

9. 2-amino-4-hydroxy-6-hydroxymethyldihydropteridine diphosphokinase (HPPK)
   ATP + 2 Amino 4 hydroxy 6 hydroxymethyl 7 8 dihydropteridine -> AMP + H+ + 2 Amino 4 hydroxy 6 hydroxymethyl 7 8 dihydropteridine diphosphate  (cytosol)
   Genes: WP_045827888.1

10. Dihydropteroate synthase (FOLD3), EC 2.5.1.15
   4-Aminobenzoate + 2 Amino 4 hydroxy 6 hydroxymethyl 7 8 dihydropteridine diphosphate -> Dihydropteroate + Diphosphate  (cytosol)
   Genes: WP_045827888.1 or WP_045829922.1

11. Dihydrofolate reductase (DHFOR2)
   7,8-Dihydrofolate + NADP+ <-> NADPH + Folate  (cytosol)
   Genes: WP_045831227.1

12. Folate reductase (FOLR2), EC 1.5.1.3
   NADPH + Folate -> 7,8-Dihydrofolate + NADP+  (cytosol)
   Genes: WP_045831227.1

Genes: WP_045831227.1, WP_045827888.1, WP_045829922.1, WP_045828400.1, WP_045827737.1, WP_045830071.1, WP_045830073.1, WP_045830526.1, WP_045830845.1, WP_045827513.1, WP_045830597.1